Organism: Vagococcus fluvialis bH819. Proteins placed by automatic annotation (unreviewed entries).

Sub-pathway: IMP from hypoxanthine
Step 1 of 1: hypoxanthine phosphoribosyltransferase (EC 2.4.2.8). Genes: FM121_08215 (A0A1X6WP73)
  IMP + diphosphate = hypoxanthine + 5-phospho-alpha-D-ribose 1-diphosphate [RHEA:17973]
  GMP + diphosphate = guanine + 5-phospho-alpha-D-ribose 1-diphosphate [RHEA:25424]

Pathway: IMP biosynthesis via salvage pathway (purine metabolism) in Vagococcus fluvialis bH819.
